A KEGG organism pathway
Organism: Antechinus flavipes (yellow-footed antechinus) (Eukaryotes > Animals > Mammals > other Metatheria)
Derived from the reference map by orthology, which does not show that the pathway is active here.

## Reaction sequence 1
1) Propanoyl-CoA => (S)-Methylmalonyl-CoA. ATP + Propanoyl-CoA + HCO3- <=> ADP + Orthophosphate + (S)-Methylmalonyl-CoA (R01859, EC 6.4.1.3). Catalysed by propionyl-CoA carboxylase alpha subunit: PCCA (127553412); propionyl-CoA carboxylase beta subunit: PCCB (127554228).
2) (S)-Methylmalonyl-CoA => (R)-Methylmalonyl-CoA. (R)-Methylmalonyl-CoA <=> (S)-Methylmalonyl-CoA (R02765, EC 5.1.99.1). Catalysed by methylmalonyl-CoA/ethylmalonyl-CoA epimerase: MCEE (127551322).
3) (R)-Methylmalonyl-CoA <=> Succinyl-CoA (R00833, EC 5.4.99.2). Catalysed by methylmalonyl-CoA mutase: MMUT (127561832).

## Reaction sequence 2 (genes listed for only part of it)
1) D-Ribulose 1,5-bisphosphate => 2-Phosphoglycolate + 3-Phospho-D-glycerate. Reaction R03140. No gene is listed for this step.
2) 2-Phosphoglycolate => Glycolate. 2-Phosphoglycolate + H2O <=> Glycolate + Orthophosphate (R01334, EC 3.1.3.18). Catalysed by phosphoglycolate phosphatase: PGP (127543430).
3) Glycolate + Oxygen <=> Glyoxylate + Hydrogen peroxide (R00475, EC 1.1.3.15). Catalysed by (S)-2-hydroxy-acid oxidase: HAO1 (127548501), HAO2 (127559199).
4) Hydrogen peroxide => Oxygen. 2 Hydrogen peroxide <=> Oxygen + 2 H2O (R00009, EC 1.11.1.6). Catalysed by catalase: CAT (127539793).
5) From the product of step 3: Glyoxylate + L-Glutamate => 2-Oxoglutarate + Glycine. Glycine + 2-Oxoglutarate <=> Glyoxylate + L-Glutamate (R00372, EC 2.6.1.44). Catalysed by alanine-glyoxylate transaminase / (R)-3-amino-2-methylpropionate-pyruvate transaminase: AGXT2 (127556491); alanine-glyoxylate transaminase / serine-glyoxylate transaminase / serine-pyruvate transaminase: AGXT (127558364).
- Alternative to step 5: Glyoxylate => Glycine. L-Alanine + Glyoxylate <=> Pyruvate + Glycine (R00369, EC 2.6.1.44). Catalysed by alanine-glyoxylate transaminase / (R)-3-amino-2-methylpropionate-pyruvate transaminase: AGXT2; alanine-glyoxylate transaminase / serine-glyoxylate transaminase / serine-pyruvate transaminase: AGXT.
6) Glycine => L-Serine. 5,10-Methylenetetrahydrofolate + Glycine + H2O <=> Tetrahydrofolate + L-Serine (R00945, EC 2.1.2.1). Catalysed by glycine hydroxymethyltransferase: SHMT2 (127564200).
7) L-Serine + Glyoxylate <=> Hydroxypyruvate + Glycine (R00588, EC 2.6.1.45). Catalysed by alanine-glyoxylate transaminase / serine-glyoxylate transaminase / serine-pyruvate transaminase: AGXT.
8) Hydroxypyruvate => D-Glycerate. D-Glycerate + NAD+ <=> Hydroxypyruvate + NADH + H+ (R01388, EC 1.1.1.81). Catalysed by glyoxylate/hydroxypyruvate reductase: GRHPR (127561005). Alternatively: D-Glycerate + NADP+ <=> Hydroxypyruvate + NADPH + H+ (R01392, EC 1.1.1.79, 1.1.1.81). Catalysed by glyoxylate/hydroxypyruvate reductase: GRHPR.
9) D-Glycerate => 3-Phospho-D-glycerate. Reaction R01514. No gene is listed for this step.
10) From the product of step 7: Glycine => Ammonia. Glycine + Tetrahydrofolate + NAD+ <=> 5,10-Methylenetetrahydrofolate + Ammonia + CO2 + NADH + H+ (R01221, EC 1.4.1.27). Catalysed by glycine cleavage system P protein (glycine dehydrogenase): GLDC (127555316); dihydrolipoyl dehydrogenase: DLD (127564815); glycine cleavage system T protein (aminomethyltransferase): AMT (127554801); glycine cleavage system H protein: GCSH (127548666).

## Reaction sequence 3 (genes listed for only part of it)
1) Acetyl-CoA + Oxaloacetate <=> Citrate. Citrate + CoA <=> Acetyl-CoA + H2O + Oxaloacetate (R00351, EC 2.3.3.1). Catalysed by citrate synthase: CS (127539125).
2) Citrate <=> cis-Aconitate. Citrate <=> cis-Aconitate + H2O (R01325, EC 4.2.1.3). Catalysed by aconitate hydratase: ACO2 (127538424).
3) cis-Aconitate <=> Isocitrate. Isocitrate <=> cis-Aconitate + H2O (R01900, EC 4.2.1.3). Catalysed by aconitate hydratase: ACO2.
4) Isocitrate => Glyoxylate. Reaction R00479. No gene is listed for this step.
5) Acetyl-CoA + Glyoxylate => (S)-Malate. Reaction R00472 or R00473 then R10612. No gene is listed for this step.
6) (S)-Malate <=> Oxaloacetate. (S)-Malate + NAD+ <=> Oxaloacetate + NADH + H+ (R00342, EC 1.1.1.37). Catalysed by malate dehydrogenase: MDH1 (127548129); malate dehydrogenase: MDH2 (127558658).

## Further reactions
- Acetyl-CoA => Acetoacetyl-CoA. 2 Acetyl-CoA <=> CoA + Acetoacetyl-CoA (R00238, EC 2.3.1.9). Catalysed by acetyl-CoA C-acetyltransferase: ACAT1 (127554956), ACAT2 (127562380).
- (2S)-Ethylmalonyl-CoA <=> (2R)-Ethylmalonyl-CoA (R09979, EC 5.1.99.1). Catalysed by methylmalonyl-CoA/ethylmalonyl-CoA epimerase: MCEE.
- Glycolate <=> Glyoxylate. Glycolate + NADP+ <=> Glyoxylate + NADPH + H+ (R00465, EC 1.1.1.79). Catalysed by glyoxylate/hydroxypyruvate reductase: GRHPR.
- L-Glutamate => L-Glutamine. ATP + L-Glutamate + Ammonia <=> ADP + Orthophosphate + L-Glutamine (R00253, EC 6.3.1.2). Catalysed by glutamine synthetase: GLUL (127562827).
- Hydroxypyruvate <=> 2-Hydroxy-3-oxopropanoate (R01394, EC 5.3.1.22). Catalysed by hydroxypyruvate isomerase: HYI (127551469).
- D-Glycerate => 2-Phospho-D-glycerate. D-Glycerate + ATP <=> 2-Phospho-D-glycerate + ADP (R08572, EC 2.7.1.165). Catalysed by glycerate 2-kinase: GLYCTK (127554026).
- Acetate => Acetyl-CoA. ATP + Acetate + CoA <=> AMP + Diphosphate + Acetyl-CoA (R00235, EC 6.2.1.1). Catalysed by acetyl-CoA synthetase: ACSS1 (127548417), ACSS2 (127550345).
- 4-Hydroxy-2-oxoglutarate <=> Pyruvate + Glyoxylate (R00470, EC 4.1.3.16). Catalysed by 4-hydroxy-2-oxoglutarate aldolase: HOGA1 (127551747).
- N-Formylderivatives => Formate. L-Formylkynurenine + H2O <=> Formate + L-Kynurenine (R01959, EC 3.5.1.9). Catalysed by arylformamidase: AFMID (127560693).

The pathway described above: Glyoxylate and dicarboxylate metabolism - Antechinus flavipes (yellow-footed antechinus)
KEGG pathway afz00630
Class: Metabolism > Carbohydrate metabolism

## Modules complete in this genome
- Propanoyl-CoA metabolism, propanoyl-CoA => succinyl-CoA (M00741)
- Glycine cleavage system (M00621)
